Pyrimidine synthesis in Paenibacillus lactis 154
Subsystem of AGORA2 Paenibacillus lactis 154, a genome-scale metabolic model of Paenibacillus lactis 154, version 2.01. It holds 24 reactions and 15 genes.
Reactions are grouped by the subsystem they have in other AGORA2 strains.

- 2 ATP + L-glutamine + H2O + Bicarbonate → 2 ADP + Carbamoyl phosphate + L-glutamate + 2 H+ + phosphate in the cytoplasm. Carbamoyl-Phosphate Synthase (Glutamine-Hydrolysing) (EC 6.3.5.5), encoded by 743719.3.2351_4.peg or 743719.3.2352_1.peg. Rhea 18636; KEGG R00575; MetaNetX MNXR96485.
- L-aspartate + Carbamoyl phosphate → N-Carbamoyl-L-aspartate + H+ + phosphate in the cytoplasm. aspartate carbamoyltransferase (EC 2.1.3.2), encoded by 743719.3.2349_5.peg. Rhea 20016; KEGG R01397; MetaNetX MNXR96080.
- (S)-dihydroorotate + H2O ⇌ N-Carbamoyl-L-aspartate + H+ in the cytoplasm. Dihydroorotase (EC 3.5.2.3), encoded by 743719.3.2350_6.peg. Rhea 24299; KEGG R01993; MetaNetX MNXR97428.
- ATP + L-glutamine + H2O + UTP → ADP + CTP + L-glutamate + 2 H+ + phosphate in the cytoplasm. CTP Synthase (Glutamine) (EC 6.3.4.2), encoded by 743719.3.6087_19.peg. Rhea 26429; KEGG R00573; MetaNetX MNXR96945.
- (S)-dihydroorotate + Ubiquinone-8 → Orotate + Ubiquinol-8 in the cytoplasm. dihydoorotic acid dehydrogenase (quinone8) (EC 1.3.5.2), encoded by 743719.3.565_7.peg. MetaNetX MNXR68704.
- Orotate + 5-Phospho-alpha-D-ribose 1-diphosphate → Orotidine 5-phosphate + Diphosphate in the cytoplasm. Orotidine-5-phosphate pyrophosphate phosphoribosyltransferase (EC 2.4.2.10), encoded by 743719.3.2354_13.peg. MetaNetX MNXR69599.
- H+ + Orotidine 5-phosphate → CO2 + UMP in the cytoplasm. Orotidine-5-Phosphate Decarboxylase (EC 4.1.1.23), encoded by 743719.3.2353_14.peg. Rhea 11599; KEGG R00965; MetaNetX MNXR102190.
- (S)-dihydroorotate + Menaquinone 8 → Menaquinol 8 + Orotate in the cytoplasm. dihydroorotic acid (menaquinone-8) (EC 1.3.5.2), encoded by 743719.3.565_7.peg. MetaNetX MNXR26702.
- GTP + Thymidine → dTMP + GDP + H+ in the cytoplasm. thymidine kinase GTPThymidine (EC 2.7.1.21), no gene assigned.
- ATP + Uridine → ADP + H+ + UMP in the cytoplasm. Uridine Kinase (ATP:Uridine) (EC 2.7.1.213, 2.7.1.48), encoded by g.27495.CDS.3043. KEGG R00964; MetaNetX MNXR105162.
- Cytidine + dCTP → CMP + dCDP + H+ in the cytoplasm. cytidine kinase (dCTP:Cytidine) (EC 2.7.1.48), encoded by g.27495.CDS.3043. MetaNetX MNXR73903.
- Cytidine + dUTP → CMP + dUDP + H+ in the cytoplasm. cytidine kinase (dUTP:Cytidine) (EC 2.7.1.48), encoded by g.27495.CDS.3043. MetaNetX MNXR73904.
- Cytidine + dATP → CMP + dADP + H+ in the cytoplasm. cytidine kinase (dATP:Cytidine) (EC 2.7.1.48), encoded by g.27495.CDS.3043. MetaNetX MNXR59265.
- Cytidine + dGTP → CMP + dGDP + H+ in the cytoplasm. cytidine kinase (dGTP:Cytidine) (EC 2.7.1.48), encoded by g.27495.CDS.3043. MetaNetX MNXR73843.
- Cytidine + dTTP → CMP + dTDP + H+ in the cytoplasm. cytidine kinase (dTTP:Cytidine) (EC 2.7.1.48), encoded by g.27495.CDS.3043. MetaNetX MNXR73844.
- GTP + Uridine → GDP + H+ + UMP in the cytoplasm. uridine kinase (GTP:Uridine) (EC 2.7.1.48), encoded by g.27495.CDS.3043. KEGG R00968; MetaNetX MNXR105163.
- ITP(3-) + Uridine → H+ + IDP(3-) + UMP in the cytoplasm. uridine kinase (ITP:Uridine) (EC 2.7.1.48), encoded by g.27495.CDS.3043. KEGG R00970; MetaNetX MNXR105164.
- Uridine + UTP → H+ + UDP + UMP in the cytoplasm. uridine kinase (UTP:Uridine) (EC 2.7.1.48), encoded by g.27495.CDS.3043. MetaNetX MNXR73712.
- dCTP + Uridine → dCDP + H+ + UMP in the cytoplasm. uridine kinase (dCTP:Uridine) (EC 2.7.1.48), encoded by g.27495.CDS.3043. MetaNetX MNXR73895.
- dUTP + Uridine → dUDP + H+ + UMP in the cytoplasm. uridine kinase (dUTP:Uridine) (EC 2.7.1.48), encoded by g.27495.CDS.3043. MetaNetX MNXR73896.
- dATP + Uridine → dADP + H+ + UMP in the cytoplasm. uridine kinase (dATP:Uridine) (EC 2.7.1.48), encoded by g.27495.CDS.3043. MetaNetX MNXR59266.
- dGTP + Uridine → dGDP + H+ + UMP in the cytoplasm. uridine kinase (dGTP:Uridine) (EC 2.7.1.48), encoded by g.27495.CDS.3043. MetaNetX MNXR73814.
- dTTP + Uridine → dTDP + H+ + UMP in the cytoplasm. uridine kinase (dTTP:Uridine) (EC 2.7.1.48), encoded by g.27495.CDS.3043. MetaNetX MNXR73845.
- alpha-D-Ribose 5-phosphate + uracil ⇌ H2O + Pseudouridine 5-phosphate in the cytoplasm. yUMP synthetase (EC 4.2.1.70), encoded by (g.27495.CDS.1547 and g.27495.CDS.5780) or (unknown gene and g.27495.CDS.2760 and (g.27495.CDS.2092 or g.27495.CDS.39) and unknown genes and g.27495.CDS.697). MetaNetX MNXR70083.

Genes: 743719.3.2349_5.peg, 743719.3.2351_4.peg, 743719.3.2352_1.peg, 743719.3.6087_19.peg, 743719.3.565_7.peg, 743719.3.2350_6.peg, 743719.3.2353_14.peg, 743719.3.2354_13.peg, g.27495.CDS.3043, g.27495.CDS.1547, g.27495.CDS.5780, g.27495.CDS.2760, g.27495.CDS.2092, g.27495.CDS.39, g.27495.CDS.697